Clusters of the STRING functional association network
Organism: Bacillus halotolerans
Each line gives the genes, then the name.

AU385_00740, AU385_00745, AU385_00750, AU385_02015, AU385_02020, AU385_02025, AU385_02860, AU385_03690, AU385_03695, AU385_03705, AU385_04395, AU385_04590, AU385_05635, AU385_08720, AU385_09710, AU385_11305, AU385_11590, AU385_12795, AU385_12805, AU385_15870, AU385_17670, AU385_17675, AU385_17680, AU385_17690, AU385_17695, AU385_17705, AU385_17715, AU385_17720, AU385_17725, AU385_18200 -> Mixed, incl. Uncharacterised 5xTM membrane BCR, YitT family COG1284, and Domain of unknown function (DUF4901)
AU385_00740, AU385_00745, AU385_00750, AU385_02015, AU385_02020, AU385_02025, AU385_02860, AU385_03690, AU385_03695, AU385_03705, AU385_04395, AU385_04590, AU385_05635, AU385_08720, AU385_09710, AU385_11305, AU385_11590, AU385_12795, AU385_12805, AU385_15870, AU385_18200 -> Mixed, incl. Uncharacterised 5xTM membrane BCR, YitT family COG1284, and Domain of unknown function (DUF4901)
AU385_00740, AU385_00745, AU385_00750, AU385_03690, AU385_03695, AU385_03705, AU385_04590, AU385_05635, AU385_11305, AU385_15870 -> Uncharacterised 5xTM membrane BCR, YitT family COG1284, and Antibiotic catabolic process
AU385_00745, AU385_04590, AU385_05635, AU385_11305, AU385_15870 -> Uncharacterised 5xTM membrane BCR, YitT family COG1284
AU385_02015, AU385_02020, AU385_02025, AU385_04395, AU385_08720, AU385_12795, AU385_12805 -> Mixed, incl. Domain of unknown function (DUF4901), and Beta-lactamase activity
AU385_17690, AU385_17695, AU385_17705, AU385_17715, AU385_17720, AU385_17725 -> Mixed, incl. Peptidase_G2, IMC autoproteolytic cleavage domain, and Horizontal gene transfer
AU385_04135, AU385_04140, AU385_04145, AU385_04150, ung, AU385_11235, AU385_11240, AU385_11245, AU385_11250, AU385_11255, AU385_11265 -> Mostly uncharacterized, incl. Defense response to bacterium, and Fungalysin/Thermolysin Propeptide Motif
AU385_11240, AU385_11245, AU385_11250, AU385_11255, AU385_11265 -> Mixed, incl. Defense response to bacterium, and Transcriptional regulator PadR-like family
AU385_04135, AU385_04140, AU385_04145, AU385_04150, ung -> Mixed, incl. DNA N-glycosylase activity, and Glycosyltransferase like family 2
AU385_02870, rlmH, AU385_03045, AU385_03050, AU385_03055, AU385_03455, AU385_03460, AU385_10750, AU385_10755, AU385_10760, AU385_10765, AU385_13170, AU385_13895, AU385_13900, AU385_13905, AU385_13910, AU385_13915, AU385_13920, AU385_15350, AU385_15545, AU385_17590, AU385_17595, AU385_17600 -> Mostly uncharacterized, incl. Protein of unknown function DUF262, and HxlR-like helix-turn-helix
AU385_02870, rlmH, AU385_03045, AU385_03455, AU385_03460, AU385_10750, AU385_10755, AU385_10760, AU385_10765, AU385_13170 -> Mixed, incl. HxlR-like helix-turn-helix, and NUDIX domain
AU385_02870, rlmH, AU385_03045, AU385_03455, AU385_03460 -> Mixed, incl. NUDIX domain, and Protein of unknown function DUF262
AU385_10750, AU385_10755, AU385_10760, AU385_10765, AU385_13170 -> Mixed, incl. Helix-turn-helix domain, and rRNA catabolic process
rseP, AU385_08425, AU385_08430, plsX, fapR, AU385_12010, AU385_13600, gpsA, AU385_17515, plsY -> Phospholipid metabolism, and Glycerolipid biosynthetic process
AU385_13895, AU385_13900, AU385_13905, AU385_13910, AU385_13915, AU385_13920, AU385_15545, AU385_17590, AU385_17595, AU385_17600 -> Mixed, incl. AAA domain, and Protein of unknown function DUF262
AU385_13895, AU385_15545, AU385_17590, AU385_17595, AU385_17600 -> Mixed, incl. SMI1 / KNR4 family, and Secretion
rseP, AU385_08425, AU385_08430, AU385_12010, AU385_13600 -> Mixed, incl. Phosphatidic acid metabolic process, and Diacylglycerol kinase catalytic domain (presumed)
AU385_13900, AU385_13905, AU385_13910, AU385_13915, AU385_13920 -> Mixed, incl. AAA domain, and Protein of unknown function DUF262
AU385_07955, nrdF, AU385_07965, nrdI, AU385_07975, AU385_07980, AU385_13290, AU385_13295, AU385_13300, AU385_13305, AU385_13310, AU385_13315, AU385_13320, AU385_13325, AU385_13330, AU385_13335, AU385_13340, AU385_13345, AU385_13350, AU385_13360, AU385_13365, AU385_13370, AU385_13375, AU385_13380, AU385_13385, AU385_13390, AU385_13395, AU385_13400, AU385_13405, AU385_13410, AU385_13415, AU385_13420, AU385_13425, AU385_13430, AU385_13435, AU385_13440, AU385_13445 -> Mostly uncharacterized, incl. Deoxyribonucleotide biosynthetic process, and NrdI Flavodoxin like
AU385_07955, nrdF, AU385_07965, nrdI, AU385_07975, AU385_07980, AU385_13330, AU385_13335, AU385_13340, AU385_13345, AU385_13350, AU385_13360, AU385_13365, AU385_13370, AU385_13375, AU385_13380, AU385_13385, AU385_13390, AU385_13395, AU385_13400, AU385_13405, AU385_13410, AU385_13415, AU385_13420, AU385_13425, AU385_13430, AU385_13435, AU385_13440, AU385_13445 -> Mixed, incl. Ribonucleoside-diphosphate reductase complex, and NrdI Flavodoxin like
AU385_13370, AU385_13375, AU385_13380, AU385_13385, AU385_13390, AU385_13395, AU385_13400, AU385_13405, AU385_13410, AU385_13415, AU385_13420, AU385_13425, AU385_13430, AU385_13435 -> Mostly uncharacterized, incl. Calcineurin-like phosphoesterase
AU385_13370, AU385_13375, AU385_13380, AU385_13385, AU385_13390, AU385_13395 -> Uncharacterized
AU385_07955, nrdF, AU385_07965, nrdI, AU385_07975, AU385_07980, AU385_13330, AU385_13335, AU385_13340, AU385_13345, AU385_13350, AU385_13360, AU385_13365 -> Mixed, incl. Ribonucleoside-diphosphate reductase complex, and NrdI Flavodoxin like
AU385_07955, nrdF, AU385_07965, nrdI, AU385_13345, AU385_13360, AU385_13365 -> Ribonucleoside-diphosphate reductase complex, and NrdI Flavodoxin like
AU385_13290, AU385_13295, AU385_13300, AU385_13305, AU385_13310, AU385_13315, AU385_13320, AU385_13325 -> Mostly uncharacterized, incl. Thymidylate synthase
plsX, fapR, gpsA, AU385_17515, plsY -> Phospholipid metabolism, and Phosphatidic acid metabolic process
AU385_13460, AU385_13465, AU385_13470, AU385_13480, AU385_13485, AU385_13490, AU385_13495, AU385_13500, AU385_13505, AU385_13510, AU385_17730, AU385_17735, AU385_17740, AU385_17750, AU385_17755, AU385_17760, AU385_17765, AU385_17770, AU385_17775, AU385_17780, AU385_17785, AU385_17790, AU385_17795, AU385_17800, AU385_17805, AU385_17810, AU385_17815, AU385_17820, AU385_17825, AU385_17830, AU385_17835, AU385_17840, AU385_17845, AU385_17850 -> Mostly uncharacterized, incl. Primosome complex, and Porin activity
AU385_17730, AU385_17735, AU385_17740, AU385_17750, AU385_17755, AU385_17760, AU385_17765, AU385_17770, AU385_17775, AU385_17780, AU385_17785, AU385_17790, AU385_17795, AU385_17800, AU385_17805, AU385_17810, AU385_17815, AU385_17820, AU385_17825, AU385_17830, AU385_17835, AU385_17840, AU385_17845, AU385_17850 -> Mostly uncharacterized, incl. Porin activity, and Pfam phage integrase family
AU385_17750, AU385_17755, AU385_17760, AU385_17765, AU385_17770, AU385_17775, AU385_17780, AU385_17785, AU385_17790, AU385_17795, AU385_17800, AU385_17805, AU385_17810, AU385_17815, AU385_17820, AU385_17825, AU385_17830, AU385_17835 -> Mostly uncharacterized, incl. Porin activity, and Innate Immune System
AU385_17775, AU385_17780, AU385_17785, AU385_17790, AU385_17795, AU385_17800, AU385_17805, AU385_17810, AU385_17815, AU385_17820, AU385_17825, AU385_17830, AU385_17835 -> Mostly uncharacterized, incl. Innate Immune System, and Infection with Mycobacterium tuberculosis
AU385_17780, AU385_17785, AU385_17790, AU385_17795, AU385_17800, AU385_17805 -> Mostly uncharacterized, incl. Infection with Mycobacterium tuberculosis
AU385_17750, AU385_17755, AU385_17760, AU385_17765, AU385_17770 -> Mixed, incl. Porin activity
AU385_13460, AU385_13465, AU385_13470, AU385_13480, AU385_13485, AU385_13490, AU385_13495, AU385_13500, AU385_13505, AU385_13510 -> Mixed, incl. Primosome complex, and dTDP metabolic process
AU385_13480, AU385_13485, AU385_13490, AU385_13495, AU385_13500 -> Primosome complex, and PD-(D/E)XK nuclease superfamily
AU385_18075, AU385_18080, AU385_18085, AU385_18090, AU385_18095, AU385_18100, AU385_18105 -> Mixed, incl. YopX protein
AU385_18040, AU385_18045, AU385_18050, AU385_18055, AU385_18060 -> Mixed, incl. Helix-turn-helix XRE-family like proteins
AU385_00280, AU385_00285, AU385_00290, AU385_00295, AU385_00300, AU385_00305, AU385_04005, AU385_04010, AU385_04015, AU385_10805, AU385_10810, AU385_10815, AU385_10825 -> Mixed, incl. Family of unknown function (DUF5381), and Alcohol transmembrane transporter activity
AU385_04005, AU385_04010, AU385_04015, AU385_10805, AU385_10810, AU385_10815, AU385_10825 -> Mixed, incl. Alcohol transmembrane transporter activity, and Bacterial EndoU nuclease
AU385_00280, AU385_00285, AU385_00290, AU385_00295, AU385_00300, AU385_00305 -> Mixed, incl. Family of unknown function (DUF5381), and Secretion
AU385_02750, AU385_02850, AU385_06270, AU385_12720, AU385_12725, AU385_12730, AU385_12735 -> Mixed, incl. Sugar (and other) transporter, and Major Facilitator Superfamily
